L-ascorbate biosynthesis in Streptosporangium becharense

Class: Cofactor biosynthesis. Proteins placed by automatic annotation (unreviewed entries).

Other members. Genes: F4562_005404 (A0A7W9MIL4)
